3',5'-cyclic AMP degradation in Larimichthys crocea

Class: Purine metabolism. Proteins placed by automatic annotation (unreviewed entries).

Sub-pathway: AMP from 3',5'-cyclic AMP
Step 1 of 1: 3',5'-cyclic-AMP phosphodiesterase (EC 3.1.4.53). Genes: D5F01_LYC18747 (A0A6G0HVX7), D5F01_LYC10673 (A0A6G0IHT8), D5F01_LYC10828 (A0A6G0IJ00), D5F01_LYC09425 (A0A6G0IKN4), D5F01_LYC06900 (A0A6G0IR01), D5F01_LYC06963 (A0A6G0IRF2), D5F01_LYC00591 (A0A6G0J9Q0)
  3',5'-cyclic AMP + H2O = AMP + H(+) [RHEA:25277]

Not placed at a step:
Other members. Genes: D5F01_LYC16805 (A0A6G0I267), D5F01_LYC04115 (A0A6G0J1M9)
